Coenzyme metabolism > tetrapyrrol biosynthesis > protoporphyrin IX formation > coproporphyrinogen III oxidase activities
Chondrus crispus, MapMan bin assignment (Mercator4 X4, Ensembl Plants 39)

Identifier: 7.12.4.2
Parent bin: Coenzyme metabolism > tetrapyrrol biosynthesis > protoporphyrin IX formation
Child terms with annotated genes: Coenzyme metabolism > tetrapyrrol biosynthesis > protoporphyrin IX formation > coproporphyrinogen III oxidase activities > HemF oxygen-dependent coproporphyrinogen III oxidase (2)

Coenzyme metabolism > tetrapyrrol biosynthesis > protoporphyrin IX formation > coproporphyrinogen III oxidase activities > HemF oxygen-dependent coproporphyrinogen III oxidase (2):
CHC_T00008857001, CHC_T00003096001
